Organism: Pseudoruegeria aquimaris. Proteins placed by automatic annotation (unreviewed entries).

Member: L-rhamnose mutarotase (EC 5.1.3.32). Genes: rhaM_2 (PSA7680_03226, A0A1Y5TGA9)
  alpha-L-rhamnose = beta-L-rhamnose [RHEA:25584]

Pathway: L-rhamnose metabolism (carbohydrate metabolism) in Pseudoruegeria aquimaris.
